Organism: Prevotella nigrescens ATCC 33563
Category: Metabolite Pathway / Metabolic
Propagated by homology from SMP0002107

Description
ADP-L-glycero-β-D-manno-heptose is a precursor for the inner core lipopolysaccharide (LPS), which is the outer membrane of Gram-negative bacteria. LPS is consisted of lipid A, a core oligosaccharide, and an O-specific polysaccharide (O antigen). This biosynthesis pathway starts with catalyzation of D-sedoheptulose 7-phosphate that produced from pentose phosphate pathway to form D-glycero-D-manno-heptose 7-phosphate by lysophospholipid acyltransferase. D-glycero-D-manno-heptose 7-phosphate later undergoes catalyze to form D-glycero-β-D-manno-heptose 1,7-bisphosphate by fused heptose 7-phosphate kinase (also known as heptose 1-phosphate adenyltransferase) that powered by ATP. D-glycero-β-D-manno-heptose 1,7-bisphosphate will go through hydrolysis by D,D-heptose 1,7-bisphosphate phosphatase to form D-glycero-β-D-manno-heptose 1-phosphate and a phosphate. D-glycero-β-D-manno-heptose 1-phosphate will form ADP-D-Glycero-D-manno-heptose and diphosphate, and eventually ADP-D-Glycero-D-manno-heptose will be biotransformed to ADP-L-glycero-β-D-manno-heptose as the end product of this pathway by ADP-L-glycero-D-mannoheptose-6-epimerase.

Compounds and other labels in the diagram
Adenosine diphosphate; Adenosine triphosphate; ADP-D-Glycero-D-manno-heptose; ADP-L-glycero-β-D-manno-heptose; D-glycero-D-manno-heptose 7-phosphate; D-glycero-β-D-manno-heptose 1,7-bisphosphate; D-glycero-β-D-manno-heptose 1-phosphate; D-Sedoheptulose 7-phosphate; diphosphate; Hydrogen Ion; Lipopolysaccharide; Phosphate; Water

Pathway: ADP-L-glycero-beta-D-manno-heptose Biosynthesis (SMP0487478)